Organism: Bradyrhizobium ivorense. Proteins placed by automatic annotation (unreviewed entries).

Sub-pathway: (S)-tetrahydrodipicolinate from L-aspartate
Step 1 of 4: aspartate kinase (EC 2.7.2.4). Genes: lysC_1 (CI1B_34660, A0A508TDH8), lysC_2 (CI1B_84930, A0A508U1A7)
  L-aspartate + ATP = 4-phospho-L-aspartate + ADP [RHEA:23776]
Step 2 of 4: aspartate-semialdehyde dehydrogenase (EC 1.2.1.11). Genes: asd2 (CI1B_05480, A0A508STY2), asd (CI1B_53120, A0A508TJK7)
  L-aspartate 4-semialdehyde + phosphate + NADP(+) = 4-phospho-L-aspartate + NADPH + H(+) [RHEA:24284]
Step 3 of 4: 4-hydroxy-tetrahydrodipicolinate synthase (EC 4.3.3.7). Genes: dapA_1 (CI1B_24700, A0A508T484), dapA_2 (CI1B_57260, A0A508TLL5)
  L-aspartate 4-semialdehyde + pyruvate = (2S,4S)-4-hydroxy-2,3,4,5-tetrahydrodipicolinate + H2O + H(+) [RHEA:34171]
Step 4 of 4: 4-hydroxy-tetrahydrodipicolinate reductase (EC 1.17.1.8). Genes: dapB (CI1B_00640, A0A508SSM4)
  (S)-2,3,4,5-tetrahydrodipicolinate + NAD(+) + H2O = (2S,4S)-4-hydroxy-2,3,4,5-tetrahydrodipicolinate + NADH + H(+) [RHEA:35323]
  (S)-2,3,4,5-tetrahydrodipicolinate + NADP(+) + H2O = (2S,4S)-4-hydroxy-2,3,4,5-tetrahydrodipicolinate + NADPH + H(+) [RHEA:35331]

Sub-pathway: LL-2,6-diaminopimelate from (S)-tetrahydrodipicolinate (succinylase route)
Step 1 of 3: 2,3,4,5-tetrahydropyridine-2,6-dicarboxylate N-succinyltransferase (EC 2.3.1.117). Genes: dapD_1 (CI1B_19170, A0A508SYA5), dapD_2 (CI1B_80860, A0A508U0C9)
  (S)-2,3,4,5-tetrahydrodipicolinate + succinyl-CoA + H2O = (S)-2-succinylamino-6-oxoheptanedioate + CoA [RHEA:17325]
Step 3 of 3: succinyl-diaminopimelate desuccinylase (EC 3.5.1.18). Genes: dapE_2 (CI1B_19190, A0A508T320)
  N-succinyl-(2S,6S)-2,6-diaminopimelate + H2O = (2S,6S)-2,6-diaminopimelate + succinate [RHEA:22608]

Sub-pathway: DL-2,6-diaminopimelate from LL-2,6-diaminopimelate
Step 1 of 1: diaminopimelate epimerase (EC 5.1.1.7). Genes: dapF (CI1B_05200, A0A508SSJ1)
  (2S,6S)-2,6-diaminopimelate = meso-2,6-diaminopimelate [RHEA:15393]

Sub-pathway: L-lysine from DL-2,6-diaminopimelate
Step 1 of 1: diaminopimelate decarboxylase (EC 4.1.1.20). Genes: lysA (CI1B_13870, A0A508SZK6)
  meso-2,6-diaminopimelate + H(+) = L-lysine + CO2 [RHEA:15101]

Pathway: L-lysine biosynthesis via DAP pathway (amino-acid biosynthesis) in Bradyrhizobium ivorense.
